Cobalamine/B12 biosynthesis in Actinotalea JY-7876

Genome GCF_014042015.1 (Actinomycetota); 1 of 24 orthologous groups present.

- PduO, Cob(II)alamin adenosyltransferase (COG2096; EC 2.5.1.17): H2O74_RS08010 (WP_182113896.1, 182 aa)
  (1) 2 cob(II)alamin + reduced [electron-transfer flavoprotein] + 2 ATP = 2 adenosylcob(III)alamin + 2 triphosphate + oxidized [electron-transfer flavoprotein] + 3 H(+). (2) 2 cob(II)yrinate a,c diamide + reduced [electron-transfer flavoprotein] + 2 ATP = 2 adenosylcob(III)yrinate a,c-diamide + 2 triphosphate + oxidized [electron-transfer flavoprotein] + 3 H(+)
Not found in this genome: CysG (COG0007), CobF (COG2243), CobJ (COG1010), CobM (COG2875), CobK (COG2099), CobL (COG2241), CobL (COG2242), CobH (COG2082), CobB (COG1797), CobN (COG1429), CobT2 (COG4547), BtuR (COG2109), CobQ (COG1492), CbiB (COG1270), CobY (COG2266), CobU (COG2087), CobS (COG0368), CbiK (COG4822), SirB (COG2138), CbiG (COG2073), CbiD (COG1903), CobT (COG2038), CbiZ (COG1865)
